A KEGG organism pathway
Organism: Gloeocapsopsis dulcis (Prokaryotes > Bacteria > Cyanobacteriota > Gloeocapsopsis)
Genes are placed on KEGG's reference pathway by orthology. The organism may not use every step.

Reaction sequence 1:
1) Sulfate <=> Adenylyl sulfate. ATP + Sulfate <=> Diphosphate + Adenylyl sulfate (R00529, EC 2.7.7.4). Catalysed by sulfate adenylyltransferase: sat (P0S91_06695).
2) Adenylyl sulfate => 3'-Phosphoadenylyl sulfate. ATP + Adenylyl sulfate <=> ADP + 3'-Phosphoadenylyl sulfate (R00509, EC 2.7.1.25). Catalysed by adenylylsulfate kinase: cysC (P0S91_04545), cysC (P0S91_04725).
3) 3'-Phosphoadenylyl sulfate => Sulfite. Thioredoxin + 3'-Phosphoadenylyl sulfate <=> Thioredoxin disulfide + Sulfite + Adenosine 3',5'-bisphosphate (R02021, EC 1.8.4.8). Catalysed by phosphoadenosine phosphosulfate reductase: cysH (P0S91_08075), cysH (P0S91_21970).
4) Sulfite <=> Hydrogen sulfide. Hydrogen sulfide + 6 Oxidized ferredoxin + 3 H2O <=> Sulfite + 6 Reduced ferredoxin + 6 H+ (R00859, EC 1.8.7.1). Catalysed by sulfite reductase (ferredoxin): sir (P0S91_19490).

Reaction sequence 2:
1) L-Serine => O-Acetyl-L-serine. L-Serine + Acetyl-CoA <=> O-Acetyl-L-serine + CoA (R00586, EC 2.3.1.30). Catalysed by serine O-acetyltransferase: cysE (P0S91_05245).
2) O-Acetyl-L-serine + Hydrogen sulfide => L-Cysteine. O-Acetyl-L-serine + Hydrogen sulfide <=> L-Cysteine + Acetate (R00897, EC 2.5.1.47). Catalysed by cysteine synthase: cysK (P0S91_08080), cysK (P0S91_08235), P0S91_18790.

Further reactions:
- Sulfate <=> Adenylyl sulfate. ADP + Sulfate <=> Orthophosphate + Adenylyl sulfate (R00530, EC 2.7.7.5). Catalysed by sulfate adenylyltransferase (ADP) / ATP adenylyltransferase: P0S91_17020.
- 3'-Phosphoadenylyl sulfate => Adenylyl sulfate. 3'-Phosphoadenylyl sulfate + H2O <=> Adenylyl sulfate + Orthophosphate (R00508, EC 3.1.3.7). Catalysed by 3'(2'), 5'-bisphosphate nucleotidase: P0S91_17150.
- Methanethiol => Hydrogen sulfide. Methanethiol + Oxygen + H2O <=> Hydrogen sulfide + Formaldehyde + Hydrogen peroxide (R01851, EC 1.8.3.4). Catalysed by methanethiol oxidase: P0S91_08065.
- Thiosulfate => Sulfite. Thiosulfate + Cyanide ion <=> Sulfite + Thiocyanate (R01931, EC 2.8.1.1). Catalysed by thiosulfate/3-mercaptopyruvate sulfurtransferase: P0S91_13505, P0S91_16165, P0S91_05150.

Other genes on the map:
- P0S91_14225: sulfate ABC transporter substrate-binding protein [K23163]
- cysT (P0S91_14220): sulfate ABC transporter permease subunit CysT [K02046]
- cysW (P0S91_14215): sulfate ABC transporter permease subunit CysW [K02047]
- P0S91_17685: TOBE-like domain-containing protein [K02045; EC 7.3.2.3]
- P0S91_26150: ABC transporter substrate-binding protein [K15553]
- P0S91_00815: ABC transporter substrate-binding protein [K15553]
- P0S91_00820: ABC transporter permease [K15554]
- P0S91_00825: ABC transporter ATP-binding protein [K15555; EC 7.6.2.14]

Compounds on the reference map, across all species:
Acetate; Succinate; 3'-Phosphoadenylyl sulfate; Adenosine 3',5'-bisphosphate; Sulfate; L-Serine; Acetaldehyde; Sulfur; Sulfite; L-Cysteine; L-Homocysteine; Adenylyl sulfate; Taurine; L-Homoserine; Hydrogen sulfide; Thiosulfate; Methanethiol; Dimethyl sulfide; O-Acetyl-L-serine; O-Succinyl-L-homoserine; Trithionate; Tetrathionate; 2-(Methylthio)ethanesulfonate; S,S-Dimethyl-beta-propiothetin; 3-(Methylthio)propanoate; Dimethyl sulfone; Dimethyl sulfoxide; Methanesulfonic acid; Alkanesulfonate; S-Sulfanylglutathione; Polysulfide; 3-(Methylthio)propanoyl-CoA; 3-(Methylthio)acryloyl-CoA; Protein-trisulfide

The pathway described above: Sulfur metabolism - Gloeocapsopsis dulcis
KEGG pathway gdu00920
Class: Metabolism > Energy metabolism

Sulfur is an essential element for life and the metabolism of organic sulfur compounds plays an important role in the global sulfur cycle. Sulfur occurs in various oxidation states ranging from +6 in sulfate to -2 in sulfide (H2S). Sulfate reduction can occur in both an energy consuming assimilatory pathway and an energy producing dissimilatory pathway. The assimilatory pathway, which is found in a wide range of organisms, produces reduced sulfur compounds for the biosynthesis of S-containing amino acids and does not lead to direct excretion of sulfide. In the dissimilatory pathway, which is restricted to obligatory anaerobic bacterial and archaeal lineages, sulfate (or sulfur) is the terminal electron acceptor of the respiratory chain producing large quantities of inorganic sulfide. Both pathways start from the activation of sulfate by reaction with ATP to form adenylyl sulfate (APS). In the assimilatory pathway APS is converted to 3'-phosphoadenylyl sulfate (PAPS) and then reduced to sulfite, and sulfite is further reduced to sulfide by the assimilatory sulfite reductase. In the dissimilatory pathway APS is directly reduced to sulfite, and sulfite is further reduced to sulfide by the dissimilatory sulfite reductase. The capacity for oxidation of sulfur is quite widespread among bacteria and archaea, comprising phototrophs and chemolithoautotrophs. The SOX (sulfur-oxidation) system is a well-known sulfur oxidation pathway and is found in both photosynthetic and non-photosynthetic sulfur-oxidizing bacteria. Green sulfur bacteria and purple sulfur bacteria carry out anoxygenic photosynthesis with reduced sulfur compounds such as sulfide and elemental sulfur, as well as thiosulfate (in some species with the SOX system), as the electron donor for photoautotrophic growth. In some chemolithoautotrophic sulfur oxidizers (such as Thiobacillus denitrificans), it has been suggested that dissimilatory sulfur reduction enzymes operate in the reverse direction, forming a sulfur oxidation pathway from sulfite to APS and then to sulfate.

Modules complete in this genome:
- Cysteine biosynthesis, serine => cysteine (M00021)
- Assimilatory sulfate reduction, sulfate => H2S (M00176)

Related pathways:
- Glycine, serine and threonine metabolism; Cysteine and methionine metabolism; Methane metabolism; Other carbon fixation pathways
